Mismatch repair - Alicyclobacillus fastidiosus
KEGG pathway afas03430
Organism: Alicyclobacillus fastidiosus (Prokaryotes > Bacteria > Bacilli > Alicyclobacillus)
Derived from the reference map by orthology, which does not show that the pathway is active here.
Class: Genetic Information Processing > Replication and repair

DNA mismatch repair (MMR) is a highly conserved biological pathway that plays a key role in maintaining genomic stability. MMR corrects DNA mismatches generated during DNA replication, thereby preventing mutations from becoming permanent in dividing cells. MMR also suppresses homologous recombination and was recently shown to play a role in DNA damage signaling. Defects in MMR are associated with genome-wide instability, predisposition to certain types of cancer including HNPCC, resistance to certain chemotherapeutic agents, and abnormalities in meiosis and sterility in mammalian systems. The Escherichia coli MMR pathway has been extensively studied and is well characterized. In E. coli, the mismatch-activated MutS-MutL-ATP complex licenses MutH to incise the nearest unmethylated GATC sequence. UvrD and an exonuclease generate a gap. This gap is filled by pol III and DNA ligase. The GATC sites are then methylated by Dam. Several human MMR proteins have been identified based on their homology to E. coli MMR proteins. These include human homologs of MutS and MutL. Although E. coli MutS and MutL proteins are homodimers, human MutS and MutL homologs are heterodimers. The role of hemimethylated dGATC sites as a signal for strand discrimination is not conserved from E. coli to human. Human MMR is presumed to be nick-directed in vivo, and is thought to discriminate daughter and template strands using a strand-specific nick.

Genes:
* mutS (NZD89_17275): DNA mismatch repair protein MutS [K03555]
* NZD89_09695: endonuclease MutS2 [K07456]
* NZD89_01140: UvrD-helicase domain-containing protein [K03657; EC 5.6.2.4]
* NZD89_12160: AAA family ATPase [K03657; EC 5.6.2.4]
* NZD89_21690: UvrD-helicase domain-containing protein [K03657; EC 5.6.2.4]
* NZD89_22145: AAA family ATPase [K03657; EC 5.6.2.4]
* pcrA (NZD89_25200): DNA helicase PcrA [K03657; EC 5.6.2.4]
* xseA (NZD89_13475): exodeoxyribonuclease VII large subunit [K03601; EC 3.1.11.6]
* xseB (NZD89_13480): exodeoxyribonuclease VII small subunit [K03602; EC 3.1.11.6]
* NZD89_27710: single-stranded DNA-binding protein [K03111]
* dnaE (NZD89_05520): DNA polymerase III subunit alpha [K02337; EC 2.7.7.7]
* NZD89_21295: DNA polymerase III subunit alpha [K02337; EC 2.7.7.7]
* NZD89_11000: PolC-type DNA polymerase III [K03763; EC 2.7.7.7]
* dnaN (NZD89_00010): DNA polymerase III subunit beta [K02338; EC 2.7.7.7]
* ligA (NZD89_25195): NAD-dependent DNA ligase LigA [K01972; EC 6.5.1.2]
* NZD89_25490: Dam family site-specific DNA-(adenine-N6)-methyltransferase [K06223; EC 2.1.1.72]
